Organism: Homo sapiens
Evidence: text mining, prediction, high-throughput screens or automatic expansion of pathway diagrams; not curated as such by hand

Text-mined or predicted regulation:
1. Transcription factors without a cited paper, each regulates transcription of [this gene product]: CEBPA, ETS1 [PAZAR, DoRothEA confidence D]; E2F1 [ARACNe-GTEx, ENCODE-proximal, RegNetwork, TRED, DoRothEA confidence D]

Target: WDR76
Identifier: Q9H967
Protein name: WD repeat-containing protein 76